# Taurine and hypotaurine metabolism - Scomber scombrus (Atlantic mackerel)
KEGG pathway ssco00430
Organism: Scomber scombrus (Atlantic mackerel) (Eukaryotes > Animals > Fishes > other Teleostei)
Genes are placed on KEGG's reference pathway by orthology. The organism may not use every step.
Class: Metabolism > Metabolism of other amino acids

Reactions
* L-Cysteine => 3-Sulfino-L-alanine. L-Cysteine + Oxygen <=> 3-Sulfino-L-alanine (R00893, EC 1.13.11.20). Catalysed by cysteine dioxygenase: cdo1 (133978727).
* L-Cysteate => Taurine. L-Cysteate <=> Taurine + CO2 (R01682, EC 4.1.1.15, 4.1.1.29). Catalysed by glutamate decarboxylase: gad3 (133990715), 133991076, 133992554, gad2 (134001975); sulfinoalanine decarboxylase / aspartate 1-decarboxylase: 133983327, csad (133987288).
* Taurine => 5-L-Glutamyl-taurine. (5-L-Glutamyl)-peptide + Taurine <=> Peptide + 5-L-Glutamyl-taurine (R01687, EC 2.3.2.2). Catalysed by gamma-glutamyltranspeptidase / glutathione hydrolase: 133984538, 133988375, 134003352; gamma-glutamyltranspeptidase / glutathione hydrolase / leukotriene-C4 hydrolase: ggt5a (133979456), ggt1b (133995336), ggt5b (133995351).
* Taurine => Taurocholate. Choloyl-CoA + Taurine <=> CoA + Taurocholate (R03720, EC 2.3.1.65). Catalysed by bile acid-CoA:amino acid N-acyltransferase: 134003249.
* 3-Sulfino-L-alanine => Hypotaurine. 3-Sulfino-L-alanine <=> Hypotaurine + CO2 (R02466, EC 4.1.1.15, 4.1.1.29). Catalysed by glutamate decarboxylase: gad3, 133991076, 133992554, gad2; sulfinoalanine decarboxylase / aspartate 1-decarboxylase: 133983327, csad.
* Hypotaurine => Taurine. Hypotaurine + NADPH + H+ + Oxygen <=> Taurine + NADP+ + H2O (R12959, EC 1.8.1.-). Catalysed by dimethylaniline monooxygenase (N-oxide forming) / hypotaurine monooxygenase: 133985093, 133985094, 133985095.
* Cysteamine => Hypotaurine. Cysteamine + Oxygen <=> Hypotaurine (R02467, EC 1.13.11.19). Catalysed by cysteamine dioxygenase: 133976958, adoa (134003758).
